Organism: Streptomyces ferrugineus. Proteins placed by automatic annotation (unreviewed entries).

Sub-pathway: 2-oxobutanoate from pyruvate
Step 1 of 3: (R)-citramalate synthase (EC 2.3.3.21). Genes: IM697_35590 (A0A7M2SJG7), IM697_37630 (A0A7M2SJS0)
  pyruvate + acetyl-CoA + H2O = (3R)-citramalate + CoA + H(+) [RHEA:19045]

Sub-pathway: L-isoleucine from 2-oxobutanoate
Step 1 of 4: acetolactate synthase (EC 2.2.1.6). Genes: IM697_35715 (A0A7M2SGC8), ilvN (IM697_35710, A0A7M2SIT0)
  2 pyruvate + H(+) = (2S)-2-acetolactate + CO2 [RHEA:25249]
Step 2 of 4: ketol-acid reductoisomerase (NADP(+)) (EC 1.1.1.86); ketol-acid reductoisomerase [NAD(P)(+)] (EC 1.1.1.383). Genes: ilvC (IM697_35705, A0A7M2SGF5)
  (2R)-2,3-dihydroxy-3-methylbutanoate + NADP(+) = (2S)-2-acetolactate + NADPH + H(+) [RHEA:22068]
  (2R,3R)-2,3-dihydroxy-3-methylpentanoate + NADP(+) = (S)-2-ethyl-2-hydroxy-3-oxobutanoate + NADPH + H(+) [RHEA:13493]
Step 3 of 4: dihydroxy-acid dehydratase (EC 4.2.1.9). Genes: ilvD (IM697_41905, A0A7M2SJM5)
  (2R,3R)-2,3-dihydroxy-3-methylpentanoate = (S)-3-methyl-2-oxopentanoate + H2O [RHEA:27694]
  (2R)-2,3-dihydroxy-3-methylbutanoate = 3-methyl-2-oxobutanoate + H2O [RHEA:24809]
Step 4 of 4: branched-chain-amino-acid transaminase (EC 2.6.1.42). Genes: IM697_35625 (A0A7M2SIP8)
  L-isoleucine + 2-oxoglutarate = (S)-3-methyl-2-oxopentanoate + L-glutamate [RHEA:24801]
  L-leucine + 2-oxoglutarate = 4-methyl-2-oxopentanoate + L-glutamate [RHEA:18321]
  L-valine + 2-oxoglutarate = 3-methyl-2-oxobutanoate + L-glutamate [RHEA:24813]
Step 4 of 4: branched-chain-amino-acid transaminase (EC 2.6.1.42). Genes: IM697_42415 (A0A7M2SYR0)
  L-valine + 2-oxoglutarate = 3-methyl-2-oxobutanoate + L-glutamate [RHEA:24813]
  L-leucine + 2-oxoglutarate = 4-methyl-2-oxopentanoate + L-glutamate [RHEA:18321]
  L-isoleucine + 2-oxoglutarate = (S)-3-methyl-2-oxopentanoate + L-glutamate [RHEA:24801]

Pathway: L-isoleucine biosynthesis (amino-acid biosynthesis) in Streptomyces ferrugineus.
